Halobacterium salinarum KBTZ01

Carbohydrate-active enzymes of this genome, by CAZy family (locus or protein name [GenBank protein]).
Taxonomy ID: 2242
Lineage: cellular organisms; Archaea; Methanobacteriati; Methanobacteriota; Stenosarchaea group; Halobacteria; Halobacteriales; Halobacteriaceae; Halobacterium
Glycoside Hydrolases (GH) in 2 proteins; GlycosylTransferases (GT) in 19 proteins; Carbohydrate-Binding Modules (CBM) in 3 proteins

GT2 (7): QSJ49_06005 [WJK64639.1]; QSJ49_02695 [WJK64086.1]; QSJ49_06515 (AglJ) [WJK62931.1]; QSJ49_06600 (AglG) [WJK62947.1]; QSJ49_10655 [WJK63647.1]; QSJ49_03540 [WJK64226.1]; QSJ49_03625 [WYI75925.1]
GT4 (6): QSJ49_02670 [WJK64082.1]; QSJ49_04740 [WJK64667.1]; QSJ49_04735 [WJK64422.1]; QSJ49_03980 [WJK64292.2]; QSJ49_02690 [WJK64085.2]; QSJ49_06380 [WJK62907.1]
GT66 (2): QSJ49_02625 [WJK64074.1]; QSJ49_06605 [WJK62948.1]
GT75 (1): QSJ49_06030 [WYI75967.1]
GT81 (1): QSJ49_03450 [WJK64210.1]
GTnc (2): QSJ49_06560 (fragment) [WJK62939.1]; QSJ49_06565 (fragment) [WJK62940.1]
CBM5 (1): QSJ49_05600 [WJK64569.1]
CBM5+GH18 (2): QSJ49_05595 [WJK64568.2]; QSJ49_05590 [WJK64567.1]